RNA biosynthesis > organellar gene expression machinery > plastid-encoded RNA polymerase (PEP) complex > regulatory co-factor components
Solanum tuberosum, MapMan bin assignment (Mercator4 v7, UniTato)

Identifier: 14.7.1.3
Parent bin: RNA biosynthesis > organellar gene expression machinery > plastid-encoded RNA polymerase (PEP) complex
Child terms with annotated genes: 14 > 7 > 1 > 3 > 2 (1); RNA biosynthesis > organellar gene expression machinery > plastid-encoded RNA polymerase (PEP) complex > regulatory co-factor components > component *(TAC5) (1); RNA biosynthesis > organellar gene expression machinery > plastid-encoded RNA polymerase (PEP) complex > regulatory co-factor components > component *(NusG) (1); RNA biosynthesis > organellar gene expression machinery > plastid-encoded RNA polymerase (PEP) complex > regulatory co-factor components > component *(mTERF8) (1); RNA biosynthesis > organellar gene expression machinery > plastid-encoded RNA polymerase (PEP) complex > regulatory co-factor components > component *(TAC16) (1); RNA biosynthesis > organellar gene expression machinery > plastid-encoded RNA polymerase (PEP) complex > regulatory co-factor components > component *(TAC18) (1); RNA biosynthesis > organellar gene expression machinery > plastid-encoded RNA polymerase (PEP) complex > regulatory co-factor components > FSD2-interacting component *(PRDA1) (1)

14 > 7 > 1 > 3 > 2 (1):
Soltu.DM.09G006290

RNA biosynthesis > organellar gene expression machinery > plastid-encoded RNA polymerase (PEP) complex > regulatory co-factor components > component *(TAC5) (1):
- Soltu.DM.09G028880

RNA biosynthesis > organellar gene expression machinery > plastid-encoded RNA polymerase (PEP) complex > regulatory co-factor components > component *(NusG) (1):
- Soltu.DM.09G001050

RNA biosynthesis > organellar gene expression machinery > plastid-encoded RNA polymerase (PEP) complex > regulatory co-factor components > component *(mTERF8) (1):
- Soltu.DM.03G021590

RNA biosynthesis > organellar gene expression machinery > plastid-encoded RNA polymerase (PEP) complex > regulatory co-factor components > component *(TAC16) (1):
Soltu.DM.06G003900

RNA biosynthesis > organellar gene expression machinery > plastid-encoded RNA polymerase (PEP) complex > regulatory co-factor components > component *(TAC18) (1):
- Soltu.DM.07G016350

RNA biosynthesis > organellar gene expression machinery > plastid-encoded RNA polymerase (PEP) complex > regulatory co-factor components > FSD2-interacting component *(PRDA1) (1):
Soltu.DM.09G016270
